A KEGG organism pathway
Organism: Actinacidiphila reveromycinica (Prokaryotes > Bacteria > Actinomycetota > Actinacidiphila)
Projected from a reference pathway through KEGG orthologs, so not all of it need apply to this organism.

Genes:
RVR_7650: polyribonucleotide nucleotidyltransferase [K00962; EC 2.7.7.8]
RVR_1145: crossover junction endodeoxyribonuclease RuvC [K01159; EC 3.1.21.10]
RVR_2956: DNA primase [K02316; EC 2.7.7.101]
RVR_2080: DNA polymerase I [K02335; EC 2.7.7.7]
RVR_2198: DNA polymerase III subunit alpha [K02337; EC 2.7.7.7]
RVR_4207: DNA polymerase III subunit delta' [K02341; EC 2.7.7.7]
RVR_5956: putative DNA polymerase [K02342; EC 2.7.7.7]
RVR_7987: putative DNA polymerase III epsilon subunit [K02342; EC 2.7.7.7]
RVR_4643: DNA polymerase III subunit gamma/tau [K02343; EC 2.7.7.7]
RVR_229: DNA repair protein SbcC/Rad50 [K03546]
RVR_230: DNA repair protein SbcD/Mre11 [K03547]
RVR_1143: holliday junction DNA helicase RuvB [K03551; EC 5.6.2.4]
RVR_7757: recombination protein RecA [K03553]
RVR_7758: regulatory protein [K03565]
RVR_3295: exodeoxyribonuclease V alpha subunit [K03581; EC 3.1.11.5]
RVR_3010: DNA repair protein RecO (recombination protein O) [K03584]
recF (RVR_5026): DNA replication and repair protein RecF [K03629]
RVR_1838: DNA repair protein RecN (Recombination protein N) [K03631]
RVR_7802: ATP-dependent DNA helicase RecQ [K03654; EC 5.6.2.4]
RVR_7490: ATP-dependent DNA helicase RecG [K03655; EC 5.6.2.4]
RVR_1071: primosomal protein N' (replication factor Y) (superfamily II helicase) [K04066; EC 5.6.2.4]

The pathway described above: Homologous recombination - Actinacidiphila reveromycinica
KEGG pathway arev03440
Class: Genetic Information Processing > Replication and repair
